Reproductive structure development

Organism: Cucumis melo
Source: Plant Reactome R-CML-9031669; GO: reproductive structure development (GO:0048608)

Inferred computationally, by protein orthology, from the curated rice pathway; names of forms and residue numbers follow that pathway's proteins.

Parent pathway: Growth and developmental processes
Child pathways:
- Reproductive meristem phase change
- Flower development
- Inflorescence development
- Anther and pollen development
- Seed development

Genes (sub-pathways included) (124): LOC103483540, LOC103483649, LOC103484339, LOC103484487, LOC103484598, LOC103484875, LOC103485023, LOC103485270, LOC103485509, LOC103485761, LOC103485877, LOC103486124, LOC103486568, LOC103486585, LOC103486778, LOC103486994, LOC103487748, LOC103487815, LOC103487873, LOC103487981, LOC103488787, LOC103488818, LOC103489837, LOC103490009, LOC103490499, LOC103490990, LOC103491031, LOC103491181, LOC103491256, LOC103491337, LOC103491436, LOC103491583, LOC103491608, LOC103491723, LOC103491928, LOC103492696, LOC103492732, LOC103492943, LOC103493434, LOC103494074, LOC103494259, LOC103494392, LOC103494919, LOC103495108, LOC103495259, LOC103495722, LOC103495723, LOC103496282, LOC103496426, LOC103497155, LOC103497331, LOC103497941, LOC103498239, LOC103498306, LOC103498967, LOC103499376, LOC103499427, LOC103500220, LOC103500741, LOC103500751, LOC103501008, LOC103501033, LOC103501541, LOC103501600, LOC103501953, LOC103502521, LOC103502598, LOC103502624, LOC103502844, LOC103503670, LOC103503672, LOC103503674, LOC103504550, LOC103504578, MELO3C002057.2, MELO3C002132.2, MELO3C003768.2, MELO3C003812.2, MELO3C004019.2, MELO3C004208.2, MELO3C004382.2, MELO3C004546.2, MELO3C005396.2, MELO3C005795.2, MELO3C006239.2, MELO3C006552.2, MELO3C006717.2, MELO3C007155.2, MELO3C007207.2, MELO3C008726.2, MELO3C008991.2, MELO3C009521.2, MELO3C010925.2, MELO3C011372.2, MELO3C012042.2, MELO3C012363.2, MELO3C012607.2, MELO3C013003.2, MELO3C013124.2, MELO3C013141.2, MELO3C013635.2, MELO3C013911.2, MELO3C014261.2, MELO3C016781.2, MELO3C017012.2, MELO3C017357.2, MELO3C017639.2, MELO3C017848.2, MELO3C019102.2, MELO3C019731.2, MELO3C019799.2, MELO3C021456.2, MELO3C023046.2, MELO3C023310.2, MELO3C024175.2, MELO3C024260.2, MELO3C024739.2, MELO3C025597.2, MELO3C025726.2, MELO3C026161.2, MELO3C026410.2, MELO3C026547.2, MELO3C028893.2, MELO3C034031.2